AGORA2 Vibrio cholerae A1552, a genome-scale metabolic model of Vibrio cholerae A1552: subsystems with one or two reactions

Carbon fixation pathways in prokaryotes
1. 3-Hydroxypropionyl-CoA hydro-lyase
   3-hydroxypropanoyl-CoA(4-) ⇌ Water + acryloyl-CoA(4-)  (cytosol)
   Genes: C1H56_RS14085 or C1H56_RS04030

Pentose and glucuronate interconversions
1. arabinose-5-phosphate isomerase, EC 5.3.1.13
   D-ribulose 5-phosphate(2-) ⇌ D-Arabinose 5-phosphate  (cytosol)
   Genes: C1H56_RS11580
2. L-ribulose-phosphate 4-epimerase, EC 5.1.3.4
   L-Ribulose 5-phosphate ⇌ D-xylulose 5-phosphate(2-)  (cytosol)
   Genes: C1H56_RS15350

Phosphonate and phosphinate metabolism
1. 2 aminoethylphosphonate pyruvate transaminase, EC 2.6.1.37
   (2-Aminoethyl)phosphonate + Pyruvate → L-alanine + Phosphonoacetaldehyde  (cytosol)
   Genes: C1H56_RS17365

Ascorbate and aldarate metabolism
1. L-ascorbate 6-phosphate lactonase, EC 3.1.1.-
   L-ascorbate-6-phosphate + Water → 3-keto-L-gulonate-6-phosphate + proton  (cytosol)
   Genes: C1H56_RS15370

Nucleotide sugar metabolism
1. Glucose-1-Phosphate Thymidylyltransferase, EC 2.7.7.24
   dTTP + D-Glucose 1-phosphate + proton → dTDP-glucose(2-) + Diphosphate  (cytosol)
2. DTDPglucose 4, 6-Dehydratase, EC 4.2.1.46
   dTDP-glucose(2-) → dTDP-4-dehydro-6-deoxy-alpha-D-glucose(2-) + Water  (cytosol)

tRNA Charging
1. glutamyl-tRNA reductase, EC 1.2.1.70
   L-Glutamyl-tRNA(Glu) + proton + Nicotinamide adenine dinucleotide phosphate - reduced → L-Glutamate 1-semialdehyde + Nicotinamide adenine dinucleotide phosphate + tRNA (Glu)  (cytosol)
   Genes: C1H56_RS09840
2. Glutamyl-tRNA synthetase, EC 6.1.1.17
   ATP + L-glutamate + tRNA (Glu) → AMP + L-Glutamyl-tRNA(Glu) + Diphosphate  (cytosol)
   Genes: C1H56_RS10080

Miscellaneous
1. Carboxylic Acid Dissociation, EC 4.2.1.1
   Carbon dioxide + Water ⇌ proton + Bicarbonate  (cytosol)
   Genes: C1H56_RS01800 or C1H56_RS15480

Squalene and cholesterol synthesis
1. Isopentenyl-Diphosphate D-Isomerase, EC 5.3.3.2
   Isopentenyl diphosphate ⇌ Dimethylallyl diphosphate  (cytosol)
   Genes: C1H56_RS18230

Nitrogen metabolism
1. nitric oxide dioxygenase, EC 1.14.12.17
   Nicotinamide adenine dinucleotide - reduced + 2 Nitric oxide + 2 O2 → proton + Nicotinamide adenine dinucleotide + 2 Nitrate  (cytosol)
   Genes: C1H56_RS15065
2. nitric oxide dioxygenase, EC 1.14.12.17
   Nicotinamide adenine dinucleotide phosphate - reduced + 2 Nitric oxide + 2 O2 → proton + Nicotinamide adenine dinucleotide phosphate + 2 Nitrate  (cytosol)
   Genes: C1H56_RS15065

Benzoate degradation
1. 3-oxoadipate enol-lactone hydrolase, EC 3.1.1.24
   5-Oxo-4,5-dihydrofuran-2-acetate + Water → 3-Oxoadipate + proton  (cytosol)
   Genes: C1H56_RS01460

Aminophosphonate metabolism
1. phosphonoacetaldehyde hydrolase, EC 3.11.1.1
   Water + Phosphonoacetaldehyde → Acetaldehyde + hydrogenphosphate  (cytosol)
   Genes: C1H56_RS17375

Oxidative phosphorylation
1. Inorganic Diphosphatase, EC 3.6.1.1
   Water + Diphosphate → proton + 2 hydrogenphosphate  (cytosol)
   Genes: C1H56_RS07470 or C1H56_RS11680

Lipoate metabolism
1. RE1944, EC 2.3.1.65
   ATP + Lipoate ⇌ lipoyl-AMP(1-) + Diphosphate  (cytosol)
   Genes: C1H56_RS05680

Drug metabolism
1. NAD(P) transhydrogenase, periplasmatic, EC 1.6.1.1
   2 proton [periplasm] + Nicotinamide adenine dinucleotide - reduced [cytosol] + Nicotinamide adenine dinucleotide phosphate [cytosol] → 2 proton [cytosol] + Nicotinamide adenine dinucleotide [cytosol] + Nicotinamide adenine dinucleotide phosphate - reduced [cytosol]

Bile acid synthesis
1. Xanthosine-5-Phosphate:Ammonia Ligase (AMP-Forming), EC 6.3.4.1
   ATP + Ammonium + Xanthosine 5-phosphate → AMP + GMP + 2 proton + Diphosphate  (cytosol)